Non-phosphorylated Entner-Doudoroff pathway in Acidimicrobium ferrooxidans DSM 10331

Genome GCF_000023265.1 (Actinomycetota); 7 of 11 orthologous groups present.

- Gdh, Glucose 1-dehydrogenase (COG1063; EC 1.1.1.47): AFER_RS01370 (WP_015797739.1, 345 aa), AFER_RS07390 (WP_015798838.1, 400 aa)
- Gld, Glucose 1-dehydrogenase (COG2303; EC 1.1.5.9): AFER_RS05590 (WP_015798510.1, 518 aa)
- Gad, Gluconate dehydratase (COG4948; EC 4.2.1.39): AFER_RS10835 (WP_015798104.1, 377 aa)
- CutA, Glyceraldehyde dehydrogenase large chain (COG1529; EC 1.2.99.8): AFER_RS08135 (WP_015798970.1, 795 aa), AFER_RS08220 (WP_015798986.1, 762 aa)
- CutB, Glyceraldehyde dehydrogenase medium chain (COG1319; EC 1.2.99.8): AFER_RS08130 (WP_015798969.1, 269 aa)
- CutC, Glyceraldehyde dehydrogenase small chain (COG2080; EC 1.2.99.8): AFER_RS08140 (WP_280956797.1, 188 aa)
- GarK, Glycerate 2-kinase (COG1929; EC 2.7.1.165): AFER_RS02920 (WP_015798021.1, 384 aa)
Not found in this genome: Gnl (COG3386), GntK (COG3265), GntF (COG1070), GckA (COG2379)
